Organism: Chlamydomonas reinhardtii
Source: MapMan bin assignment (MapMan 3, JGI v5.5)

Subgroup 1 (4):
CHLRE_06g307450v5, CHLRE_10g424850v5, CHLRE_12g503400v5, CHLRE_16g686000v5

MapMan bin: RNA > processing > splicing;RNA
Parent bin: RNA > processing
Child terms with annotated genes: RNA > processing > splicing;RNA > processing (4)
